Organism: Zea mays
Source: MapMan bin assignment (PLAZA 5.0)

Genes assigned to this bin (2):
- LOC100280822 (alanine aminotransferase 2)
- Zm00001eb157510

MapMan bin: Enzyme classification > EC_2 transferases > EC_2.6 transferase transferring nitrogenous group
Identifier: 50.2.6
Parent bin: Enzyme classification > EC_2 transferases
